# Multi-process regulation > calcium-dependent signalling > CBL-CIPK calcium sensor and kinase complex > calcium sensor (CBL)

Organism: Cucumis sativus
Source: MapMan bin assignment (MapMan store resource 536)

Genes assigned to this bin (7):
- csav3_3g008040
- csav3_6g048120
- csav3_3g049770
- csav3_3g019930
- csav3_2g025590
- csav3_3g003870
- csav3_3g002200

Identifier: 27.8.6.1
Parent bin: Multi-process regulation > calcium-dependent signalling > CBL-CIPK calcium sensor and kinase complex
